A KEGG organism pathway
Organism: Alteromonas algae (Prokaryotes > Bacteria > other Gammaproteobacteria > Alteromonas)
Projected from a reference pathway through KEGG orthologs, so not all of it need apply to this organism.
Only part of this genome's gene assignments is listed here.

Genes
ffs (ACOJRU_05045): signal recognition particle 4.5S RNA [K01983]
secB (ACOJRU_02030): preprotein translocase subunit SecB [K03071]
secE (ACOJRU_15935): preprotein translocase subunit SecE [K03073]
secF (ACOJRU_12185): preprotein translocase subunit SecF [K03074]
secG (ACOJRU_09795): preprotein translocase subunit SecG [K03075]
secY (ACOJRU_15305): preprotein translocase subunit SecY [K03076]
lspA (ACOJRU_11890): signal peptidase II [K03101; EC 3.4.23.36]
ffh (ACOJRU_05675): signal recognition particle subunit SRP54 [K03106; EC 3.6.5.4]
ftsY (ACOJRU_15725): fused signal recognition particle receptor [K03110]
tatA (ACOJRU_02145): sec-independent protein translocase protein TatA [K03116]
tatB (ACOJRU_02150): sec-independent protein translocase protein TatB [K03117]
tatC (ACOJRU_02155): sec-independent protein translocase protein TatC [K03118]
yajC (ACOJRU_12195): preprotein translocase subunit YajC [K03210]
yidC (ACOJRU_17660): YidC/Oxa1 family membrane protein insertase [K03217]

Name of this pathway: Protein export - Alteromonas algae
KEGG pathway aale03060
Class: Genetic Information Processing > Folding, sorting and degradation

The protein export is the active transport of proteins from the cytoplasm to the exterior of the cell, or to the periplasmic compartment in Gram-negative bacteria. The sec dependent pathway is the general protein export system that transports newly synthesized proteins into or across the cell membrane. The translocation channel is formed from a conserved trimeric membrane protein complex, called the Sec61/SecY complex. The twin-arginine translocation (Tat) pathway is another protein transport system that transports folded proteins in bacteria, archaea, and chloroplasts. Many Tat systems comprise three functionally different membrane proteins, TatA, TatB, and TatC, but TatA and TatE seem to have overlapping functions, with TatA having by far the more important role.
